Organism: Rhodobium orientis. Proteins placed by automatic annotation (unreviewed entries).

Member. Genes: hypF (CH339_11485, A0A327JL81)
  C-terminal L-cysteinyl-[HypE protein] + carbamoyl phosphate + ATP + H2O = C-terminal S-carboxamide-L-cysteinyl-[HypE protein] + AMP + phosphate + diphosphate + H(+) [RHEA:55636]

Pathway: [NiFe] hydrogenase maturation (protein modification) in Rhodobium orientis.
